A KEGG organism pathway
Organism: Gemmata obscuriglobus (Prokaryotes > Bacteria > Planctomycetota > Gemmata)
Projected from a reference pathway through KEGG orthologs, so not all of it need apply to this organism.

## Reactions
L-Tyrosine <=> 3-(4-Hydroxyphenyl)pyruvate. L-Tyrosine + 2-Oxoglutarate <=> 3-(4-Hydroxyphenyl)pyruvate + L-Glutamate (R00734, EC 2.6.1.1, 2.6.1.9). Catalysed by aspartate aminotransferase: C1280_00935, C1280_09175, C1280_32765; histidinol-phosphate aminotransferase: hisC (C1280_19215).

The pathway described above: Novobiocin biosynthesis - Gemmata obscuriglobus
KEGG pathway gog00401
Class: Metabolism > Biosynthesis of other secondary metabolites
